Exchange and demand reactions in Lachancea fermentati
Subsystem of ecModel (Yeast-Species-GEMs, ec_Lachancea_fermentati_GEM), a genome-scale metabolic model of Lachancea fermentati. It holds 486 reactions.

Boundary reactions, extracellular, leaves the system: (1->3)-beta-D-glucan; (R)-carnitine; (R)-lactate; (R)-mevalonate; (R)-pantothenate; (R,R)-2,3-butanediol; (S)-3-methyl-2-oxopentanoate; (S)-lactate; (S)-malate; 1-(sn-glycero-3-phospho)-1D-myo-inositol; 1-acylglycerophosphocholine; 2'-deoxyadenosine; 2'-deoxyguanosine; 2'-deoxyinosine; 2'-deoxyuridine; 2-isopropylmalate; 2-methylbutanal; 2-methylbutanol; 2-methylbutyl acetate; 2-oxoglutarate; 2-phenylethanol; 3-methylbutanal; 4-aminobenzoate; 5-aminolevulinate; 5-formyltetrahydrofolic acid; 7,8-diaminononanoate; 8-amino-7-oxononanoate; 9H-xanthine; acetaldehyde; acetate; adenine; adenosine 3',5'-bismonophosphate; adenosine; allantoate; allantoin; trehalose; alpha-D-glucosamine 6-phosphate; ammonium; biotin; carbon dioxide; choline; citrate; cytidine; cytosine; D-arabinose; D-fructose; D-galactose; D-galacturonate; D-glucitol; D-mannose; D-ribose; D-xylose; decanoate; deoxycytidine; dTTP; episterol; ergosterol; ethanol; ethanolamine; ethyl acetate; fecosterol; FMN; folate; formate; fumarate; gamma-aminobutyrate; glutathione disulfide; glutathione; glycerol; L-glycine; glycolaldehyde; glyoxylate; guanine; guanosine; H+; hexadecanal; hypoxanthine; indol-3-ylacetaldehyde; inosine; iron(2+); isoamyl acetate; isoamylol; isobutanol; isobutyl acetate; isobutyraldehyde; L-alanine; L-arabinitol; L-arabinose; L-arginine; L-asparagine; L-aspartate; L-cysteine; L-glucitol; L-glutamate; L-glutamine; L-histidine; L-homoserine; L-isoleucine; L-leucine; L-lysine; L-methionine; L-phenylalanine; L-proline; L-serine; L-sorbose; L-threonine; L-tryptophan; L-tyrosine; L-valine; lanosterol; laurate; maltose; myo-inositol; N,N'-diformyldityrosine; nicotinate; NMN; octanoate; ornithine; oxaloacetate; palmitate; palmitoleate; pectin; phenethyl acetate; phenylacetaldehyde; phosphate; potassium; putrescine; pyridoxine; pyruvate; riboflavin; S-adenosyl-L-methionine; S-methyl-L-methionine; sn-glycero-3-phosphocholine; sodium; spermidine; spermine; stearate; succinate; sucrose; sulphate; sulphite; taurine; TDP; thiamine; TMP; thymidine; tryptophol; uracil; urea; uridine.

Boundary reactions, extracellular, leaves the system: H2O; xanthosine; xylitol; zymosterol; 14-demethyllanosterol; ergosta-5,7,22,24(28)-tetraen-3beta-ol; butyrate; hexanoate; oleate; myristate; raffinose; melibiose; cysteamine; methanol; Ala-Gly; 3-oxalomalate(3-); 6-O-alpha-D-glucopyranosyl-D-fructofuranose; 5-dehydro-D-gluconate; D-tagatose; turanose; D-glucose 6-phosphate; alpha-maltotriose; D-glucose 1-phosphate; methyl alpha-D-glucopyranoside; D-Glucosamine; glycerone; Ala-Gln; Ala-Leu; Gly-Gln; Ala-His; Gly-Asn; Ala-Glu; Gly-Met; Ala-Asp; Gly-Glu; Ala-Thr; Met-Ala; L-citrulline; 2-aminobutanoate; choline phosphate; glycerol 1-phosphate; 2-phospho-D-glyceric acid; GMP; 3-phospho-serine; O-phosphonatooxy-D-serine(2-); diphosphate; triphosphate; phosphoenolpyruvate; N(omega)-phospho-L-arginine; carbamoyl phosphate; O-phosphoethanolamine; cysteamine S-phosphate; guanosine 2'-monophosphate; glycerol 2-phosphate(2-); 3'-GMP; 2-phosphoglycolate; 6-phospho-D-gluconate; D-mannose 6-phosphate; 2',3'-cyclic GMP; O(4)-phospho-L-tyrosine; O-phospho-L-threonine; 3-phosphonato-D-glycerate(3-); adenosine 2'-phosphate; 3'-AMP; 2',3'-cyclic AMP; D-mannose 1-phosphate; AMP; N(alpha)-acetyl-L-methionine; L-Methionine S-oxide; 3-sulfino-L-alanine; N-acetyl-L-cysteine; L-cysteate; 2-hydroxyethane-1-sulfonate; acetoacetate; N-acetyl-L-glutamate; UMP; CMP; thymidine 5'-monophosphate; thymidine 3'-monophosphate; cytidine 2'-phosphate; uridine 2'-phosphate; 3'-UMP; 2',3'-cyclic CMP; 2',3'-cyclic UMP; chloride; Cu2(+); Mn(2+); Zn(2+); Mg(2+); Ca(2+).

Boundary reactions, extracellular, closed by default: D-glucose; oxygen; (1->3)-beta-D-glucan; (R)-carnitine; (R)-lactate; (R)-mevalonate; (R)-pantothenate; (R,R)-2,3-butanediol; (S)-3-methyl-2-oxopentanoate; (S)-lactate; (S)-malate; 1-(sn-glycero-3-phospho)-1D-myo-inositol; 1-acylglycerophosphocholine; 2'-deoxyadenosine; 2'-deoxyguanosine; 2'-deoxyinosine; 2'-deoxyuridine; 2-isopropylmalate; 2-methylbutanal; 2-methylbutanol; 2-methylbutyl acetate; 2-oxoglutarate; 2-phenylethanol; 3-methylbutanal; 4-aminobenzoate; 5-aminolevulinate; 5-formyltetrahydrofolic acid; 7,8-diaminononanoate; 8-amino-7-oxononanoate; 9H-xanthine; acetaldehyde; acetate; adenine; adenosine 3',5'-bismonophosphate; adenosine; allantoate; allantoin; trehalose; alpha-D-glucosamine 6-phosphate; biotin; carbon dioxide; choline; citrate; cytidine; cytosine; D-arabinose; D-fructose; D-galactose; D-galacturonate; D-glucitol; D-mannose; D-ribose; D-xylose; decanoate; deoxycytidine; dTTP; episterol; ergosterol; ethanol; ethanolamine; ethyl acetate; fecosterol; FMN; folate; formate; fumarate; gamma-aminobutyrate; glutathione disulfide; glutathione; glycerol; L-glycine; glycolaldehyde; glyoxylate; guanine; guanosine; hexadecanal; hypoxanthine; indol-3-ylacetaldehyde; inosine; isoamyl acetate; isoamylol; isobutanol; isobutyl acetate; isobutyraldehyde; L-alanine; L-arabinitol; L-arabinose; L-arginine; L-asparagine; L-aspartate; L-cysteine; L-glucitol; L-glutamate; L-glutamine; L-histidine; L-homoserine; L-isoleucine; L-leucine; L-lysine; L-methionine; L-phenylalanine; L-proline; L-serine; L-sorbose; L-threonine; L-tryptophan; L-tyrosine; L-valine; lanosterol; laurate; maltose; myo-inositol; N,N'-diformyldityrosine; nicotinate; NMN; octanoate; ornithine; oxaloacetate; palmitate; palmitoleate; pectin; phenethyl acetate; phenylacetaldehyde; putrescine; pyridoxine; pyruvate; riboflavin; S-adenosyl-L-methionine; S-methyl-L-methionine; sn-glycero-3-phosphocholine; spermidine; spermine; stearate; succinate; sucrose; sulphite; taurine; TDP; thiamine; TMP; thymidine; tryptophol; uracil; urea; uridine; xanthosine; xylitol; zymosterol; 14-demethyllanosterol; ergosta-5,7,22,24(28)-tetraen-3beta-ol.

Boundary reactions, extracellular, closed by default: butyrate; hexanoate; oleate; myristate; raffinose; melibiose; cysteamine; methanol; Ala-Gly; 3-oxalomalate(3-); 6-O-alpha-D-glucopyranosyl-D-fructofuranose; 5-dehydro-D-gluconate; D-tagatose; turanose; D-glucose 6-phosphate; alpha-maltotriose; D-glucose 1-phosphate; methyl alpha-D-glucopyranoside; D-Glucosamine; glycerone; Ala-Gln; Ala-Leu; Gly-Gln; Ala-His; Gly-Asn; Ala-Glu; Gly-Met; Ala-Asp; Gly-Glu; Ala-Thr; Met-Ala; L-citrulline; 2-aminobutanoate; choline phosphate; glycerol 1-phosphate; 2-phospho-D-glyceric acid; GMP; 3-phospho-serine; O-phosphonatooxy-D-serine(2-); diphosphate; triphosphate; phosphoenolpyruvate; N(omega)-phospho-L-arginine; carbamoyl phosphate; O-phosphoethanolamine; cysteamine S-phosphate; guanosine 2'-monophosphate; glycerol 2-phosphate(2-); 3'-GMP; 2-phosphoglycolate; 6-phospho-D-gluconate; D-mannose 6-phosphate; 2',3'-cyclic GMP; O(4)-phospho-L-tyrosine; O-phospho-L-threonine; 3-phosphonato-D-glycerate(3-); adenosine 2'-phosphate; 3'-AMP; 2',3'-cyclic AMP; D-mannose 1-phosphate; AMP; N(alpha)-acetyl-L-methionine; L-Methionine S-oxide; 3-sulfino-L-alanine; N-acetyl-L-cysteine; L-cysteate; 2-hydroxyethane-1-sulfonate; acetoacetate; N-acetyl-L-glutamate; UMP; CMP; thymidine 5'-monophosphate; thymidine 3'-monophosphate; cytidine 2'-phosphate; uridine 2'-phosphate; 3'-UMP; 2',3'-cyclic CMP; 2',3'-cyclic UMP.

Boundary reactions, cytoplasm, leaves the system: biomass.

Boundary reactions, extracellular, enters the system: ammonium; D-glucose; H+; iron(2+); oxygen; phosphate; potassium; sodium; sulphate; H2O; chloride; Cu2(+); Mn(2+); Zn(2+); Mg(2+); Ca(2+).

Boundary reactions, cytoplasm, closed by default: biomass.